Threonine and Lysine Metabolism in Paracoccus sphaerophysae HAMBI 3106
Subsystem of EMBL GEMs Paracoccus sphaerophysae HAMBI 3106, a genome-scale metabolic model of Paracoccus sphaerophysae HAMBI 3106. It holds 12 reactions and 18 genes.
The model file names no subsystems; reactions are grouped by the subsystem or pathway that their identifiers have in BiGG, VMH, KEGG or MetaCyc, so a group may be only a fragment of its pathway.

- L-Aspartate + ATP ⇌ 4-Phospho-L-aspartate + ADP in the cytosol. Aspartate kinase (EC 2.7.2.4), encoded by WP_036721523.1.
- L-Aspartate 4-semialdehyde + NADP+ + Phosphate ⇌ 4-Phospho-L-aspartate + H+ + NADPH in the cytosol. Aspartate-semialdehyde dehydrogenase (EC 1.2.1.11), encoded by WP_036716221.1.
- L-Allo-threonine + NADP+ ⇌ L-2-Amino-3-oxobutanoate + H+ + NADPH in the cytosol. L-allo-threonine dehydrogenase (EC 1.1.1.381), encoded by WP_036722261.1.
- L-Homoserine + NADP+ ⇌ L-Aspartate 4-semialdehyde + H+ + NADPH in the cytosol. Homoserine dehydrogenase (NADPH) (EC 1.1.1.3), encoded by WP_036716978.1.
- L-Aspartate 4-semialdehyde + Pyruvate → 2,3-Dihydrodipicolinate + H+ + 2 H2O in the cytosol. Dihydrodipicolinate synthase, encoded by WP_036716482.1 or WP_036719863.1 or WP_036720789.1 or WP_036721041.1.
- 2,3-Dihydrodipicolinate + H+ + NADPH → NADP+ + 2,3,4,5-Tetrahydrodipicolinate in the cytosol. Dihydrodipicolinate reductase (NADPH) (EC 1.3.1.26), encoded by WP_036720274.1.
- H2O + Succinyl-CoA + 2,3,4,5-Tetrahydrodipicolinate → CoA + N-Succinyl-2-L-amino-6-oxoheptanedioate in the cytosol. Tetrahydrodipicolinate succinylase (EC 2.3.1.117), encoded by WP_036721304.1.
- 2-Oxoglutarate + N-Succinyl-LL-2,6-diaminoheptanedioate ⇌ L-Glutamate + N-Succinyl-2-L-amino-6-oxoheptanedioate in the cytosol. Succinyldiaminopimelate transaminase (EC 2.6.1.17), encoded by WP_036719966.1 or WP_036721263.1.
- H2O + N-Succinyl-LL-2,6-diaminoheptanedioate → LL-2,6-Diaminoheptanedioate + Succinate in the cytosol. Succinyl-diaminopimelate desuccinylase (EC 3.5.1.18), encoded by WP_036716784.1 or WP_036720965.1.
- LL-2,6-Diaminoheptanedioate ⇌ Meso-2,6-Diaminoheptanedioate in the cytosol. Diaminopimelate epimerase (EC 5.1.1.7), encoded by WP_036720313.1.
- Meso-2,6-Diaminoheptanedioate + H+ → CO2 + L-Lysine in the cytosol. Diaminopimelate decarboxylase (EC 4.1.1.20), encoded by WP_036720936.1 or WP_036721025.1.
- H2O + O-Phospho-L-homoserine → Phosphate + L-Threonine in the cytosol. Threonine synthase (EC 4.2.3.1), encoded by WP_036722214.1.